Detoxification

Organism: Cicer arietinum
Source: Plant Reactome R-CAR-9613003

Inferred computationally, by protein orthology, from the curated rice pathway; names of forms and residue numbers follow that pathway's proteins.

Part of: Metabolism and regulation
Child pathways:
- Reactive oxygen species (ROS) homeostasis

Members (sub-pathways included) (11): Ca_04119, Ca_04272, Ca_05788, Ca_06853, Ca_07541, Ca_12311, Ca_15473, Ca_16907, Ca_17452, Ca_18339, Ca_19566
Oryza sativa Japonica Group genes: CPK13, CPK5, RBOHE, RBOHF